TRNA-queuosine biosynthesis in Stutzerimonas stutzeri ATCC 17588 = LMG 11199

Class: tRNA modification. Proteins placed by automatic annotation (unreviewed entries).

Member: preQ1 synthase (EC 1.7.1.13). Genes: queF (PSTAB_1564, F8H699)
  7-aminomethyl-7-carbaguanine + 2 NADP(+) = 7-cyano-7-carbaguanine + 2 NADPH + 3 H(+) [RHEA:13409]
Member: tRNA-guanosine(34) preQ1 transglycosylase (EC 2.4.2.29). Genes: tgt (PSTAB_3098, F8H921)
  7-aminomethyl-7-carbaguanine + guanosine(34) in tRNA = 7-aminomethyl-7-carbaguanosine(34) in tRNA + guanine [RHEA:24104]
Member: S-adenosylmethionine:tRNA ribosyltransferase-isomerase (EC 2.4.99.17). Genes: queA (PSTAB_3099, F8H922)
  7-aminomethyl-7-carbaguanosine(34) in tRNA + S-adenosyl-L-methionine = epoxyqueuosine(34) in tRNA + adenine + L-methionine + 2 H(+) [RHEA:32155]
Member: epoxyqueuosine reductase (EC 1.17.99.6). Genes: queG (PSTAB_3638, F8H1Q2)
  epoxyqueuosine(34) in tRNA + AH2 = queuosine(34) in tRNA + A + H2O [RHEA:32159]
